Organism: Hordeum vulgare
Source: MapMan bin assignment (PLAZA 5.0)

Hibernation-promoting factor (1):
Horvu_MOREX_5H01G743200

Biogenesis factor (1):
Horvu_MOREX_1H01G396000

Biogenesis factor (1):
Horvu_MOREX_1H01G410100

Biogenesis factor (1):
Horvu_MOREX_2H01G412000

Biogenesis factor (1):
Horvu_MOREX_6H01G335200

Biogenesis factor (1):
Horvu_MOREX_7H01G079300

Biogenesis GTPase (1):
Horvu_MOREX_1H01G477900

MapMan bin: Protein biosynthesis > organelle machinery > plastidial ribosome > plastidial ribosome-associated proteins
Identifier: 17.7.2.3
Parent bin: Protein biosynthesis > organelle machinery > plastidial ribosome
Child terms with annotated genes: Protein biosynthesis > organelle machinery > plastidial ribosome > plastidial ribosome-associated proteins > hibernation-promoting factor (PSRP1) (1); Protein biosynthesis > organelle machinery > plastidial ribosome > plastidial ribosome-associated proteins > ribosome biogenesis factor (PAC) (1); Protein biosynthesis > organelle machinery > plastidial ribosome > plastidial ribosome-associated proteins > ribosome biogenesis factor (CRASS) (1); Protein biosynthesis > organelle machinery > plastidial ribosome > plastidial ribosome-associated proteins > ribosome biogenesis factor (RsgA) (1); Protein biosynthesis > organelle machinery > plastidial ribosome > plastidial ribosome-associated proteins > ribosome biogenesis factor (CGL20) (1); Protein biosynthesis > organelle machinery > plastidial ribosome > plastidial ribosome-associated proteins > ribosome biogenesis factor (RBF1) (1); Protein biosynthesis > organelle machinery > plastidial ribosome > plastidial ribosome-associated proteins > ribosome biogenesis GTPase (RgbA) (1)
